MapMan bin: RNA biosynthesis > RNA polymerase II-dependent transcription > transcription co-activation > SAGA complex > SPT recruitment module > component SPT20/ADA5
Species: Anthoceros agrestis
Database: MapMan bin assignment (PLAZA 5.0)
Identifier: 15.3.4.3.3.3
Parent bin: RNA biosynthesis > RNA polymerase II-dependent transcription > transcription co-activation > SAGA complex > SPT recruitment module

Genes assigned to this bin (1):
- AagrBONN_evm.TU.Sc2ySwM_344.4287
